Glycolysis / Gluconeogenesis in Clostridium ultunense DSM 10521
Subsystem of EMBL GEMs Clostridium ultunense DSM 10521, a genome-scale metabolic model of Clostridium ultunense DSM 10521. It holds 17 reactions and 26 genes.
The model file names no subsystems; reactions are grouped by the subsystem or pathway that their identifiers have in BiGG, VMH, KEGG or MetaCyc, so a group may be only a fragment of its pathway.

1. Alcohol dehydrogenase (ethanol, NADP), EC 1.1.1.1, 1.1.1.184, 1.1.1.2
   Ethanol + NADP+ ⇌ Acetaldehyde + H+ + NADPH  (cytosol)
   Genes: CUL_RS0103760 [WP_025640527_1]

2. Enolase, EC 4.2.1.11
   D-Glycerate 2-phosphate ⇌ H2O + Phosphoenolpyruvate  (cytosol)
   Genes: eno [WP_025640383_1]

3. Pyruvate kinase, EC 2.7.1.40
   ADP + H+ + Phosphoenolpyruvate → ATP + Pyruvate  (cytosol)
   Genes: pyk [WP_005588334_1]

4. L-lactate dehydrogenase, EC 1.1.1.27
   L-Lactate + NAD+ ⇌ H+ + NADH + Pyruvate  (cytosol)
   Genes: CUL_RS0115240 [WP_035143358_1]

5. Pyruvate dehydrogenase, EC 2.3.1.12
   CoA + NAD+ + Pyruvate → Acetyl-CoA + CO2 + NADH  (cytosol)
   Genes: pdhA [WP_005585579_1] and CUL_RS0113885 [WP_005585581_1] and CUL_RS0113890 [WP_005585583_1] and lpdA [WP_005585584_1]

6. Phosphoenolpyruvate synthase, EC 2.7.9.2
   ATP + H2O + Pyruvate → AMP + 2 H+ + Phosphoenolpyruvate + Phosphate  (cytosol)
   Genes: ppsA [WP_025642000_1]

7. Glycine-cleavage complex, EC 1.8.1.4
   NAD+ + Dihydrolipolprotein → H+ + NADH + Lipoylprotein  (cytosol)
   Genes: lpdA [WP_025640195_1] or (gcvH [WP_005583227_1] and gcvPA [WP_005583228_1] and gcvPB [WP_005583229_1] and lpdA [WP_025640195_1])

8. Phosphoglycerate mutase, EC 5.4.2.12
   D-Glycerate 2-phosphate ⇌ 3-Phospho-D-glycerate  (cytosol)
   Genes: CUL_RS0108495 [WP_005582198_1] or CUL_RS0115415 [WP_005584216_1] or gpmI [WP_025640382_1]

9. Phosphoglycerate kinase, EC 2.7.2.3
   3-Phospho-D-glycerate + ATP ⇌ 3-Phospho-D-glyceroyl phosphate + ADP  (cytosol)
   Genes: CUL_RS0102360 [WP_025640380_1]

10. Glyceraldehyde-3-phosphate dehydrogenase, EC 1.2.1.59
   Glyceraldehyde 3-phosphate + NAD+ + Phosphate ⇌ 3-Phospho-D-glyceroyl phosphate + H+ + NADH  (cytosol)
   Genes: gap [WP_005585173_1]

11. Fructose-bisphosphate aldolase, EC 4.1.2.13
   D-Fructose 1,6-bisphosphate ⇌ Dihydroxyacetone phosphate + Glyceraldehyde 3-phosphate  (cytosol)
   Genes: CUL_RS0102615 [WP_025640411_1] or CUL_RS0103885 [WP_025640549_1] or CUL_RS0105555 [WP_025640764_1]

12. Triose-phosphate isomerase, EC 5.3.1.1
   Dihydroxyacetone phosphate ⇌ Glyceraldehyde 3-phosphate  (cytosol)
   Genes: CUL_RS0102360 [WP_025640380_1] or tpiA [WP_025640381_1]

13. Fructose-bisphosphatase, EC 3.1.3.11
   D-Fructose 1,6-bisphosphate + H2O → D-Fructose 6-phosphate + Phosphate  (cytosol)
   Genes: glpX [WP_005583120_1] or glpX [WP_025640768_1]

14. Phosphofructokinase, EC 2.7.1.11
   ATP + D-Fructose 6-phosphate → ADP + D-Fructose 1,6-bisphosphate + H+  (cytosol)
   Genes: pfkA [WP_025640264_1]

15. Glucose-6-phosphate isomerase, EC 5.3.1.9
   D-Glucose 6-phosphate ⇌ D-Fructose 6-phosphate  (cytosol)
   Genes: CUL_RS0114935 [WP_035143337_1]

16. Glucose-6-phosphate phosphatase, EC 3.1.3.9
   D-Glucose 6-phosphate + H2O → D-Glucose + Phosphate  (cytosol)
   Genes: CUL_RS0111765 [WP_005589010_1]

17. Hexokinase (D-glucose:ATP), EC 2.7.1.2
   ATP + D-Glucose → ADP + D-Glucose 6-phosphate + H+  (cytosol)
   Genes: CUL_RS0111065 [WP_025641743_1]

Genes: CUL_RS0103760, eno, CUL_RS0102615, CUL_RS0103885, CUL_RS0105555, glpX, CUL_RS0111765, gap, lpdA, gcvH, gcvPA, gcvPB, CUL_RS0111065, CUL_RS0115240, pdhA, CUL_RS0113885, CUL_RS0113890, pfkA, CUL_RS0114935, CUL_RS0102360, CUL_RS0108495, CUL_RS0115415, gpmI, ppsA, pyk, tpiA